Tp7g33920 targets
Thellungiella parvula, PlantRegMap

Method: promoter motif matches that lie in conserved elements or pass the FunTFBS conservation filter

Targets with a functional binding site (FunTFBS) (15):
Tp7g24750, Tp2g12170, Tp7g33170, Tp1g41860, Tp6g34140, Tp6g13590, Tp1g36700, Tp3g20210, Tp7g17480, Tp4g13630, Tp5g02900, Tp4g25680, Tp7g32950, Tp6g13600, Tp5g02810

Targets with a motif in a conserved element (84):
Tp6g36890, Tp2g11980, Tp1g01570, Tp3g17030, Tp1g36810, Tp3g10890, Tp6g33900, Tp3g29160, Tp1g12740, Tp6g34360, Tp7g00530, Tp4g10230, Tp2g19100, Tp1g06240, Tp4g02420, Tp6g34200, Tp5g33630, Tp6g26040, Tp3g22230, Tp4g21890, Tp2g02920, Tp2g14620, Tp6g25010, Tp3g06010, Tp2g22060,
Tp3g32910, Tp7g26730, Tp4g14600, Tp7g01920, Tp6g15180, Tp2g25430, Tp7g25660, Tp5g11730, Tp3g09180, Tp6g03240, Tp4g21160, Tp5g07940, Tp7g25650, Tp6g19360, Tp1g10180, Tp1g04070, Tp6g39210, Tp2g10580, Tp7g25560, Tp5g05320, Tp7g16080, Tp3g07410, Tp1g14690, Tp5g15550, Tp4g29470,
Tp2g02970, Tp5g01220, Tp3g11250, Tp1g20910, Tp1g24720, Tp1g08720, Tp3g20140, Tp6g40440, Tp1g04240, Tp4g01330, Tp1g38410, Tp2g10850, Tp1g04060, Tp5g10590, Tp7g23220, Tp1g22080, Tp4g24820, Tp4g17990, Tp6g26290, Tp5g09370, Tp3g08590, Tp7g31010, Tp6g37910, Tp4g21170, Tp3g16510,
Tp3g34040, Tp6g24570, Tp2g21680, Tp3g01280, Tp2g19200, Tp4g28660, Tp6g35300, Tp3g33370, Tp4g20920
